Organism: Prunus mume
Source: PlantRegMap
Method: promoter motif matches that lie in conserved elements or pass the FunTFBS conservation filter

Targets with a functional binding site (FunTFBS) (232):
LOC103336848, LOC107881156, LOC103325319, LOC103332034, LOC103344036, LOC107881217, LOC103327081, LOC103340092, LOC103320343, LOC103331107, LOC103333182, LOC103343491, LOC103331543, LOC103324888, LOC103320399, LOC103326094, LOC103338769, TRNAF-GAA, TRNAE-CUC, LOC103320755, LOC103334449, LOC103343868, LOC107881744, LOC103342442, LOC103338050,
LOC103324449, LOC103318762, LOC103333408, LOC103321105, LOC103337453, LOC103327765, LOC103336646, LOC103327283, LOC103333952, LOC103334130, LOC103335351, LOC103339079, LOC103339168, LOC103338040, LOC103322363, LOC103334460, LOC103319505, LOC103321914, LOC103338534, LOC103318656, LOC103329250, LOC107881675, LOC103325901, LOC103339973, LOC103329260,
LOC107881465, LOC103329051, LOC103321632, LOC103333745, LOC103336322, LOC103326879, LOC103334070, LOC103334451, TRNAR-CCU, LOC103338216, LOC103342151, LOC103323663, LOC103339618, LOC103319894, LOC103320919, LOC107880104, LOC103327637, LOC103333981, LOC107881714, LOC103323445, LOC103319447, LOC103339317, LOC103341641, LOC103333155, LOC103334857,
LOC103333369, LOC103329852, LOC103326659, LOC103338752, LOC103320230, LOC103330411, LOC103330092, LOC103342216, LOC103343435, LOC103323238, LOC103327313, LOC103339965, LOC103320491, LOC103329514, LOC107881728, LOC103328567, LOC103326471, LOC107881745, LOC103330297, LOC103332030, LOC103319864, LOC103338416, LOC103334495, LOC103334139, LOC103320339,
LOC103341698, LOC103338112, LOC103344644, LOC107881578, LOC103336516, LOC103333549, LOC103318792, LOC103336732, LOC103332505, LOC103322034, LOC103320476, LOC103323327, LOC103326726, LOC103319689, LOC103320609, LOC103342228, LOC103339790, LOC103337219, LOC103338987, LOC103337560, LOC103331047, LOC103334790, LOC103325448, LOC103320378, LOC103332920,
LOC103329908, LOC103320627, LOC103333816, LOC103338211, LOC103321344, LOC103320611, LOC103336886, LOC107881829, LOC103342596, LOC103319843, LOC103319390, LOC103336271, LOC103324125, LOC103325218, LOC103340447, LOC103319631, LOC103333392, LOC103341348, LOC103333075, LOC103336687, LOC103343122, LOC103318986, LOC103327864, LOC103323218, LOC103325899,
LOC103321461, LOC103342797, LOC103342112, LOC103338873, LOC103344531, LOC103325268, LOC103319268, LOC103341436, LOC103326462, LOC103331511, LOC103334030, LOC103332658, LOC103338683, LOC103318799, LOC103341684, LOC103335345, LOC103335367, LOC103327701, LOC103340156, LOC103332193, LOC103323200, LOC103341495, LOC103321007, LOC103320846, LOC107881177,
LOC103324403, LOC103327135, LOC103342110, LOC103333746, LOC103333067, LOC103320906, LOC107880539, LOC103339189, LOC103340481, LOC103331857, LOC103343859, LOC103327251, LOC103325823, LOC103337836, LOC107881613, LOC103334135, LOC103343950, LOC103321591, LOC103339966, LOC103326425, LOC103321188, LOC103331525, LOC103329943, LOC103338288, LOC103338855,
LOC103334131, LOC103332932, LOC103327096, LOC103321041, LOC103337171, LOC103320344, LOC103335831, LOC103338276, LOC103342311, LOC107881811, LOC103334955, LOC103331547, LOC107881755, LOC103323251, LOC103325409, LOC103329880, LOC103330549, LOC103327692, LOC103329870, LOC103319914, LOC103323453, LOC103334318, LOC103325261, LOC103340450, LOC107881752,
LOC103322568, LOC103323791, LOC103332699, LOC103334146, LOC103344035, LOC103328876, LOC107880900

Targets with a motif in a conserved element (415):
LOC103318585, LOC103318709, LOC103318736, LOC103318737, LOC103318751, LOC103318807, LOC103318810, LOC103318851, LOC103318874, LOC103318940, LOC103318979, LOC103319345, LOC103319545, LOC103319557, LOC103319559, LOC103319657, LOC103319682, LOC103319844, LOC103320006, LOC103320008, LOC103320023, LOC103320097, LOC103320104, LOC103320254, LOC103320393,
LOC103320453, LOC103320541, LOC103320543, LOC103320663, LOC103320716, LOC103320853, LOC103320863, LOC103320864, LOC103320874, LOC103320932, LOC103320952, LOC103320976, LOC103321102, LOC103321104, LOC103321110, LOC103321176, LOC103321220, LOC103321265, LOC103321343, LOC103321383, LOC103321392, LOC103321401, LOC103321463, LOC103321513, LOC103321517,
LOC103321532, LOC103321678, LOC103321686, LOC103321828, LOC103321835, LOC103321849, LOC103321850, LOC103321923, LOC103322030, LOC103322031, LOC103322046, LOC103322092, LOC103322102, LOC103322256, LOC103322301, LOC103322365, LOC103322415, LOC103322452, LOC103322520, LOC103322552, LOC103322620, LOC103322638, LOC103322659, LOC103322734, LOC103322908,
LOC103323000, LOC103323007, LOC103323193, LOC103323265, LOC103323282, LOC103323317, LOC103323497, LOC103323661, LOC103323686, LOC103323698, LOC103323804, LOC103323841, LOC103323956, LOC103323995, LOC103324074, LOC103324268, LOC103324443, LOC103324519, LOC103324689, LOC103324778, LOC103324836, LOC103324892, LOC103324951, LOC103324953, LOC103325044,
LOC103325070, LOC103325163, LOC103325221, LOC103325307, LOC103325424, LOC103325439, LOC103325563, LOC103325774, LOC103325816, LOC103325828, LOC103325910, LOC103325946, LOC103326158, LOC103326349, LOC103326460, LOC103326525, LOC103326532, LOC103326599, LOC103326626, LOC103326683, LOC103326799, LOC103326835, LOC103326866, LOC103326872, LOC103326957,
LOC103327114, LOC103327148, LOC103327476, LOC103327611, LOC103327613, LOC103327636, LOC103327699, LOC103327700, LOC103327747, LOC103328034, LOC103328125, LOC103328158, LOC103328395, LOC103328407, LOC103328423, LOC103328460, LOC103328690, LOC103328803, LOC103328905, LOC103329166, LOC103329276, LOC103329302, LOC103329393, LOC103329407, LOC103329425,
LOC103329443, LOC103329573, LOC103329598, LOC103329705, LOC103329773, LOC103329777, LOC103329779, LOC103329881, LOC103330179, LOC103330221, LOC103330293, LOC103330305, LOC103330337, LOC103330338, LOC103330342, LOC103330359, LOC103330375, LOC103330376, LOC103330412, LOC103330487, LOC103330542, LOC103330556, LOC103330578, LOC103330668, LOC103330691,
LOC103330789, LOC103330823, LOC103330852, LOC103330854, LOC103330858, LOC103330861, LOC103331030, LOC103331078, LOC103331089, LOC103331166, LOC103331205, LOC103331313, LOC103331392, LOC103331621, LOC103331653, LOC103331701, LOC103331726, LOC103331901, LOC103332295, LOC103332309, LOC103332329, LOC103332496, LOC103332596, LOC103332674, LOC103332751,
LOC103332795, LOC103332815, LOC103332839, LOC103332974, LOC103333047, LOC103333054, LOC103333084, LOC103333110, LOC103333114, LOC103333136, LOC103333140, LOC103333166, LOC103333335, LOC103333344, LOC103333495, LOC103333530, LOC103333542, LOC103333570, LOC103333642, LOC103333647, LOC103333665, LOC103333677, LOC103333721, LOC103333744, LOC103333771,
LOC103333791, LOC103333966, LOC103334064, LOC103334114, LOC103334127, LOC103334159, LOC103334306, LOC103334307, LOC103334326, LOC103334346, LOC103334483, LOC103334487, LOC103334514, LOC103334542, LOC103334586, LOC103334587, LOC103334627, LOC103334870, LOC103334920, LOC103335039, LOC103335080, LOC103335089, LOC103335255, LOC103335259, LOC103335392,
LOC103335427, LOC103335522, LOC103335639, LOC103335695, LOC103335726, LOC103335805, LOC103335962, LOC103336041, LOC103336056, LOC103336070, LOC103336084, LOC103336224, LOC103336319, LOC103336331, LOC103336478, LOC103336530, LOC103336578, LOC103336597, LOC103336658, LOC103336827, LOC103336872, LOC103336934, LOC103336964, LOC103337162, LOC103337224,
LOC103337233, LOC103337273, LOC103337346, LOC103337355, LOC103337364, LOC103337404, LOC103337454, LOC103337667, LOC103337696, LOC103337742, LOC103337770, LOC103337795, LOC103337877, LOC103337900, LOC103337931, LOC103338023, LOC103338058, LOC103338059, LOC103338143, LOC103338147, LOC103338262, LOC103338271, LOC103338297, LOC103338421, LOC103338425,
LOC103338468, LOC103338470, LOC103338473, LOC103338491, LOC103338587, LOC103338607, LOC103338627, LOC103338690, LOC103338732, LOC103338743, LOC103338745, LOC103338850, LOC103338886, LOC103338897, LOC103338908, LOC103339285, LOC103339314, LOC103339391, LOC103339423, LOC103339657, LOC103339662, LOC103339664, LOC103339672, LOC103339683, LOC103339698,
LOC103339763, LOC103339882, LOC103339974, LOC103340008, LOC103340087, LOC103340093, LOC103340181, LOC103340220, LOC103340270, LOC103340524, LOC103340727, LOC103340754, LOC103340843, LOC103340844, LOC103340856, LOC103340895, LOC103341055, LOC103341120, LOC103341156, LOC103341195, LOC103341200, LOC103341261, LOC103341289, LOC103341319, LOC103341343,
LOC103341413, LOC103341477, LOC103341527, LOC103341533, LOC103341555, LOC103341623, LOC103341645, LOC103341762, LOC103341845, LOC103341921, LOC103341957, LOC103341996, LOC103342041, LOC103342221, LOC103342333, LOC103342365, LOC103342463, LOC103342495, LOC103342512, LOC103342529, LOC103342581, LOC103342606, LOC103342609, LOC103342703, LOC103342786,
LOC103342933, LOC103342938, LOC103342946, LOC103342978, LOC103343069, LOC103343215, LOC103343278, LOC103343538, LOC103343607, LOC103343934, LOC103343979, LOC103344038, LOC103344528, LOC103344598, LOC103344676, LOC103344677, LOC107880078, LOC107880114, LOC107880121, LOC107880128, LOC107880237, LOC107880281, LOC107880369, LOC107880405, LOC107880441,
LOC107880480, LOC107880500, LOC107880962, LOC107880981, LOC107881239, LOC107881449, rpoC2, TRNAG-GCC, TRNAK-CUU, TRNAM-CAU, TRNAP-UGG, TRNAR-ACG, TRNAT-UGU, TRNAV-AAC, TRNAW-CCA

Regulon: LOC103337920 targets
